L-histidine biosynthesis in Thalassotalea litorea

Class: Amino-acid biosynthesis. Proteins placed by automatic annotation (unreviewed entries).

Sub-pathway: L-histidine from 5-phospho-alpha-D-ribose 1-diphosphate
Step 1 of 9: ATP phosphoribosyltransferase (EC 2.4.2.17). Genes: hisG (FE810_15275, A0A5R9IF99)
  1-(5-phospho-beta-D-ribosyl)-ATP + diphosphate = 5-phospho-alpha-D-ribose 1-diphosphate + ATP [RHEA:18473]
Step 3 of 9: phosphoribosyl-AMP cyclohydrolase (EC 3.5.4.19); phosphoribosyl-ATP diphosphatase (EC 3.6.1.31). Genes: hisI (FE810_15240, A0A5R9IIN7)
  1-(5-phospho-beta-D-ribosyl)-5'-AMP + H2O = 1-(5-phospho-beta-D-ribosyl)-5-[(5-phospho-beta-D-ribosylamino)methylideneamino]imidazole-4-carboxamide [RHEA:20049]
  1-(5-phospho-beta-D-ribosyl)-ATP + H2O = 1-(5-phospho-beta-D-ribosyl)-5'-AMP + diphosphate + H(+) [RHEA:22828]
Step 4 of 9: 1-(5-phosphoribosyl)-5-[(5-phosphoribosylamino)methylideneamino]imidazole-4-carboxamide isomerase (EC 5.3.1.16). Genes: hisA (FE810_15250, A0A5R9IF50)
  1-(5-phospho-beta-D-ribosyl)-5-[(5-phospho-beta-D-ribosylamino)methylideneamino]imidazole-4-carboxamide = 5-[(5-phospho-1-deoxy-D-ribulos-1-ylimino)methylamino]-1-(5-phospho-beta-D-ribosyl)imidazole-4-carboxamide [RHEA:15469]
Step 5 of 9: imidazole glycerol-phosphate synthase (EC 4.3.2.10). Genes: hisF (FE810_15245, A0A5R9ICU8)
  5-[(5-phospho-1-deoxy-D-ribulos-1-ylimino)methylamino]-1-(5-phospho-beta-D-ribosyl)imidazole-4-carboxamide + L-glutamine = D-erythro-1-(imidazol-4-yl)glycerol 3-phosphate + 5-amino-1-(5-phospho-beta-D-ribosyl)imidazole-4-carboxamide + L-glutamate + H(+) [RHEA:24793]
Step 5 of 9: imidazole glycerol-phosphate synthase (EC 4.3.2.10); glutaminase (EC 3.5.1.2). Genes: hisH (FE810_15255, A0A5R9IC59)
  5-[(5-phospho-1-deoxy-D-ribulos-1-ylimino)methylamino]-1-(5-phospho-beta-D-ribosyl)imidazole-4-carboxamide + L-glutamine = D-erythro-1-(imidazol-4-yl)glycerol 3-phosphate + 5-amino-1-(5-phospho-beta-D-ribosyl)imidazole-4-carboxamide + L-glutamate + H(+) [RHEA:24793]
  L-glutamine + H2O = L-glutamate + NH4(+) [RHEA:15889]
Step 6 of 9: imidazoleglycerol-phosphate dehydratase (EC 4.2.1.19); histidinol-phosphatase (EC 3.1.3.15). Genes: hisB (FE810_15260, A0A5R9IC53)
  D-erythro-1-(imidazol-4-yl)glycerol 3-phosphate = 3-(imidazol-4-yl)-2-oxopropyl phosphate + H2O [RHEA:11040]
  L-histidinol phosphate + H2O = L-histidinol + phosphate [RHEA:14465]
Step 7 of 9: histidinol-phosphate transaminase (EC 2.6.1.9). Genes: hisC (FE810_15265, A0A5R9IIR9)
  L-histidinol phosphate + 2-oxoglutarate = 3-(imidazol-4-yl)-2-oxopropyl phosphate + L-glutamate [RHEA:23744]
Step 9 of 9: histidinol dehydrogenase (EC 1.1.1.23). Genes: hisD (FE810_15270, A0A5R9IGA8)
  L-histidinol + 2 NAD(+) + H2O = L-histidine + 2 NADH + 3 H(+) [RHEA:20641]
